Protein export - Phocaeicola vulgatus
KEGG pathway bvu03060
Organism: Phocaeicola vulgatus (Prokaryotes > Bacteria > Bacteroidota > Phocaeicola)
The steps and any description are KEGG's general ones. This genome's genes are matched to them by orthology.
Class: Genetic Information Processing > Folding, sorting and degradation

[Genes]
* BVU_0785: preprotein translocase SecY subunit [K03076]
* BVU_2612: putative protein-export membrane protein [K03075]
* BVU_0991: protein-export membrane protein SecD/SecF [K12257]
* BVU_3820: conserved hypothetical protein with conserved domain [K03210]
* BVU_3354: conserved hypothetical protein [K03217]
* BVU_2568: putative preprotein translocase SecA component [K03070; EC 7.4.2.8]
* BVU_2214: putative signal recognition protein [K03106; EC 3.6.5.4]
* BVU_3281: recognition particle-docking protein FtsY [K03110]
* BVU_4186: arsenical pump-driving ATPase [K01551; EC 7.3.2.7, 7.3.-.-]
* BVU_3808: Sec-independent protein translocase [K03118]
* BVU_0064: signal peptidase I [K03100; EC 3.4.21.89]
* BVU_0321: signal peptidase I [K03100; EC 3.4.21.89]
* BVU_1258: signal peptidase I [K03100; EC 3.4.21.89]
* BVU_1259: signal peptidase I [K03100; EC 3.4.21.89]
* BVU_3061: putative signal peptidase [K03101; EC 3.4.23.36]
* BVU_4152: conserved hypothetical protein [K13280; EC 3.4.21.89]
